AGORA2 Streptococcus peroris ATCC 700780: Nucleotide interconversion
Organism: Streptococcus peroris ATCC 700780
49 reactions and 30 genes.

- ATP + Deoxycytidine <=> ADP + dCMP + H+ in the cytosol. deoxycytidine kinase (EC 2.7.1.74), no gene assigned.
- ATP + dCMP <=> ADP + dCDP in the cytosol. Cytidylate Kinase (dCMP) (EC 2.7.4.13, 2.7.4.14, 2.7.4.25), encoded by g.3605.peg.834.
- AMP + dCTP <=> ADP + dCDP in the cytosol. adenylate kinase (dCTP), encoded by 888746.3.80_17.peg.
- AMP + ATP <=> 2 ADP in the cytosol. Adenylate Kinase (EC 2.7.4.3), encoded by 888746.3.80_17.peg.
- AMP + dTTP <=> ADP + dTDP in the cytosol. adenylate kinase (dTTP), encoded by 888746.3.80_17.peg.
- AMP + GTP <=> ADP + GDP in the cytosol. Adentylate Kinase (GTP) (EC 2.7.4.10, 2.7.4.4), encoded by 888746.3.80_17.peg.
- ATP => 3,5-cyclic AMP(1-) + Diphosphate in the cytosol. Adenylate Cyclase (EC 4.6.1.1), encoded by g.3605.peg.483 or g.3605.peg.483.
- Adenosine + ATP => ADP + AMP + H+ in the cytosol. Adenosine Kinase (EC 2.7.1.20, 2.7.1.74), encoded by g.3605.peg.461.
- ADPribose + H2O => AMP + 2 H+ + alpha-D-Ribose 5-phosphate in the cytosol. ADPribose Diphosphatase (EC 3.6.1.13), encoded by g.3605.peg.104.
- H2O + adenosine 3,5-bismonophosphate(4-) => AMP + phosphate in the cytosol. 3, 5-Bisphosphate Nucleotidase (EC 3.1.3.7, 3.1.3.97), no gene assigned.
- ATP + Ammonium + UTP => ADP + CTP + 2 H+ + phosphate in the cytosol. CTP Synthase (NH3) (EC 6.3.4.2), encoded by g.3605.peg.801.
- AMP + CTP <=> ADP + CDP in the cytosol. adenylate kinase (CTP), encoded by 888746.3.80_17.peg.
- ATP + CMP <=> ADP + CDP in the cytosol. Cytidylate Kinase (CMP) (EC 2.7.4.14, 2.7.4.25), encoded by g.3605.peg.834.
- CDP + Reduced thioredoxin => dCDP + H2O + Oxidized thioredoxin in the cytosol. Ribonucleoside-Diphosphate Reductase (CDP) (EC 1.17.4.1), encoded by g.3605.peg.1236 and g.3605.peg.412 and g.3605.peg.547.
- CTP + Reduced thioredoxin => dCTP + H2O + Oxidized thioredoxin in the cytosol. ribonucleoside-triphosphate reductase (CTP) (EC 1.17.4.2), encoded by g.3605.peg.426 or g.3605.peg.1119.
- ATP + Cytidine => ADP + CMP + H+ in the cytosol. ATPcytidine 5-Phosphotransferase (EC 2.7.1.213, 2.7.1.48), encoded by g.3605.peg.146.
- Cytidine + GTP => CMP + GDP + H+ in the cytosol. cytidine kinase (GTP) (EC 2.7.1.213, 2.7.1.48), encoded by g.3605.peg.146.
- Cytidine + ITP(3-) => CMP + H+ + IDP(3-) in the cytosol. ITPcytidine 5-phosphotransferase (EC 2.7.4.14), encoded by g.3605.peg.834.
- Cytidine + UTP => CMP + H+ + UDP in the cytosol. UTPcytidine 5-phosphotransferase (EC 2.7.1.48), encoded by g.3605.peg.146.
- ATP + dGMP <=> ADP + dGDP in the cytosol. Deoxyguanylate Kinase (dGMP:ATP) (EC 2.7.4.12, 2.7.4.13, 2.7.4.8), encoded by g.3605.peg.761 or g.3605.peg.761.
- AMP + dGTP <=> ADP + dGDP in the cytosol. adenylate kinase (dGTP), encoded by 888746.3.80_17.peg.
- ATP + Deoxyuridine => ADP + dUMP + H+ in the cytosol. Deoxyuridine Kinase (ATP:Deoxyuridine) (EC 2.7.1.145, 2.7.1.21), encoded by g.3605.peg.388.
- dUMP + 5,10-Methylenetetrahydrofolate => 7,8-Dihydrofolate + dTMP in the cytosol. Thymidylate Synthase (EC 2.1.1.45), encoded by 888746.3.1197_20.peg.
- ATP + dTMP => ADP + dTDP in the cytosol. DTMP Kinase (EC 2.7.4.12, 2.7.4.13, 2.7.4.9), encoded by g.3605.peg.269.
- ATP + dUMP <=> ADP + dUDP in the cytosol. ATP:dUMP Phosphotransferase (EC 3.2.1.18), encoded by g.3605.peg.761.
- AMP + dUTP <=> ADP + dUDP in the cytosol. adenylate kinase (dUTP), encoded by 888746.3.80_17.peg.
- Deoxyuridine + phosphate <=> 2-Deoxy-D-ribose 1-phosphate + uracil in the cytosol. Deoxyuridine Phosphorylase (EC 2.4.2.1, 2.4.2.2, 2.4.2.3, 2.4.2.4), encoded by (g.3605.peg.687 or g.3605.peg.123) or g.3605.peg.47.
- H2O + Hypoxanthine + NAD+ => H+ + NADH + Xanthine in the cytosol. hypoxanthine dehydrogenase (EC 1.17.1.4), encoded by g.3605.peg.867 or g.3605.peg.1357.
- phosphate + xanthosine <=> alpha-D-Ribose 1-phosphate + Xanthine in the cytosol. Purine-Nucleoside Phosphorylase (Xanthosine) (EC 2.4.2.-, 2.4.2.1), encoded by g.3605.peg.687 or g.3605.peg.123.
- Adenosine + phosphate <=> Adenine + alpha-D-Ribose 1-phosphate in the cytosol. Purine-Nucleoside Phosphorylase (Adenosine) (EC 2.4.2.1), encoded by g.3605.peg.123 or g.3605.peg.687.
- ADP + Reduced thioredoxin => dADP + H2O + Oxidized thioredoxin in the cytosol. Ribonucleoside-Diphosphate Reductase (ADP) (EC 1.17.4.1), encoded by g.3605.peg.1236 and g.3605.peg.547 and g.3605.peg.412.
- AMP + dATP <=> ADP + dADP in the cytosol. adenylate kinase (dATP), encoded by 888746.3.80_17.peg.
- dATP + GMP <=> dADP + GDP in the cytosol. guanylate kinase (GMPdATP) (EC 2.7.4.8), encoded by g.3605.peg.761.
- ATP + dAMP(2-) <=> ADP + dADP in the cytosol. ATP:AMP Phosphotransferase Ec:2.7.4.11, encoded by g.3605.peg.1041.
- GDP + Reduced thioredoxin => dGDP + H2O + Oxidized thioredoxin in the cytosol. Ribonucleoside-Diphosphate Reductase (GDP) (EC 1.17.4.1), encoded by g.3605.peg.547 and g.3605.peg.412 and g.3605.peg.1236.
- Reduced thioredoxin + UDP => dUDP + H2O + Oxidized thioredoxin in the cytosol. Ribonucleoside-Diphosphate Reductase (UDP) (EC 1.17.4.1), encoded by g.3605.peg.1236 and g.3605.peg.547 and g.3605.peg.412.
- ATP + Reduced thioredoxin => dATP + H2O + Oxidized thioredoxin in the cytosol. ribonucleoside-triphosphate reductase (ATP) (EC 1.17.4.2), encoded by g.3605.peg.1119 or g.3605.peg.426.
- GTP + Reduced thioredoxin => dGTP + H2O + Oxidized thioredoxin in the cytosol. ribonucleoside-triphosphate reductase (GTP) (EC 1.17.4.2), encoded by g.3605.peg.426 or g.3605.peg.1119.
- dGTP + H2O => Deoxyguanosine + triphosphate(5-) in the cytosol. Nucleoside triphosphate tripolyhydrolase (EC 3.1.5.1), encoded by g.3605.peg.173 or g.3605.peg.74.
- AMP + triphosphate(5-) <=> ADP + Diphosphate in the cytosol. adenylate kinase (Inorganic triphosphate) (EC 2.7.4.3), encoded by g.3605.peg.1041.
- Reduced thioredoxin + UTP => dUTP + H2O + Oxidized thioredoxin in the cytosol. ribonucleoside-triphosphate reductase (UTP) (EC 1.17.4.2), encoded by g.3605.peg.1119 or g.3605.peg.426.
- ATP + Thymidine => ADP + dTMP + H+ in the cytosol. Thymidine Kinase (ATP:Thymidine) (EC 2.7.1.145, 2.7.1.21), encoded by g.3605.peg.388.
- ATP + UMP <=> ADP + UDP in the cytosol. UMP Kinase (EC 2.7.4.14, 2.7.4.22, 2.7.4.4), encoded by 888746.3.peg.157.
- AMP + UTP <=> ADP + UDP in the cytosol. Uridine triphosphate:AMP phosphotransferase (EC 2.7.4.10), encoded by 888746.3.80_17.peg.
- L-aspartate + GTP + IMP => N6-(1,2-Dicarboxyethyl)-AMP + GDP + 2 H+ + phosphate in the cytosol. Adenylosuccinate Synthase (EC 6.3.4.4), encoded by 888746.3.2.peg.
- ATP + GMP <=> ADP + GDP in the cytosol. Guanylate Kinase (GMP:ATP) (EC 2.7.4.8), encoded by g.3605.peg.761 or g.3605.peg.761.
- GMP + 2 H+ + NADPH => IMP + NADP+ + Ammonium in the cytosol. GMP Reductase (EC 1.7.1.7), encoded by 888746.3.1594.peg.
- H2O + IMP + NAD+ => H+ + NADH + Xanthosine 5-phosphate in the cytosol. IMP Dehydrogenase (EC 1.1.1.205), encoded by 888746.3.320_19.peg.
- ATP + L-glutamine + H2O + Xanthosine 5-phosphate => AMP + L-glutamate + GMP + 2 H+ + Diphosphate in the cytosol. GMP Synthase (EC 6.3.5.2), encoded by 888746.3.1237.peg or 888746.3.490_17.peg.

Genes: 888746.3.80_17.peg, g.3605.peg.1041, g.3605.peg.483, g.3605.peg.461, g.3605.peg.104, 888746.3.2.peg, g.3605.peg.801, g.3605.peg.146, g.3605.peg.834, g.3605.peg.761, g.3605.peg.269, g.3605.peg.388, g.3605.peg.687, g.3605.peg.123, g.3605.peg.47, 888746.3.1594.peg, 888746.3.1237.peg, 888746.3.490_17.peg, g.3605.peg.867, g.3605.peg.1357, 888746.3.320_19.peg, g.3605.peg.173, g.3605.peg.74, g.3605.peg.1236, g.3605.peg.547, g.3605.peg.412, g.3605.peg.1119, g.3605.peg.426, 888746.3.1197_20.peg, 888746.3.peg.157